D-ribose degradation in Prauserella isguenensis

Class: Carbohydrate metabolism. Proteins placed by automatic annotation (unreviewed entries).

Sub-pathway: D-ribose 5-phosphate from beta-D-ribopyranose
Step 2 of 2: ribokinase (EC 2.7.1.15). Genes: rbsK (FHS23_000672, A0A839RYU1)
  D-ribose + ATP = D-ribose 5-phosphate + ADP + H(+) [RHEA:13697]
